Nitrate reduction (assimilation) in Metarhizium robertsii ARSEF 23

Class: Nitrogen metabolism. Proteins placed by automatic annotation (unreviewed entries).

Member: nitrite reductase [NAD(P)H] (EC 1.7.1.4); nitrite reductase (NADH) (EC 1.7.1.15). Genes: MAA_02214 (E9EQX6)
  NH4(+) + 3 NAD(+) + 2 H2O = nitrite + 3 NADH + 5 H(+) [RHEA:24628]
  NH4(+) + 3 NADP(+) + 2 H2O = nitrite + 3 NADPH + 5 H(+) [RHEA:24632]
